Organism: Neisseria musculi. Proteins placed by automatic annotation (unreviewed entries).

Sub-pathway: L-cysteine from L-serine
Step 1 of 2: serine O-acetyltransferase (EC 2.3.1.30). Genes: cysE (H7A79_2023, A0A7H1MFD4)
  L-serine + acetyl-CoA = O-acetyl-L-serine + CoA [RHEA:24560]
Step 2 of 2: cysteine synthase (EC 2.5.1.47). Genes: cysK (H7A79_0541, A0A7H1M945)
  O-acetyl-L-serine + hydrogen sulfide = L-cysteine + acetate [RHEA:14829]

Pathway: L-cysteine biosynthesis (amino-acid biosynthesis) in Neisseria musculi.
